Biotin biosynthesis in Nocardia farcinica IFM 10152

Class: Cofactor biosynthesis. Proteins placed by automatic annotation (unreviewed entries).

Sub-pathway: 7,8-diaminononanoate from 8-amino-7-oxononanoate (SAM route)
Step 1 of 1: adenosylmethionine--8-amino-7-oxononanoate transaminase (EC 2.6.1.62). Genes: bioA (NFA_18180, Q5YYS7)
  (8S)-8-amino-7-oxononanoate + S-adenosyl-L-methionine = S-adenosyl-4-methylsulfanyl-2-oxobutanoate + (7R,8S)-7,8-diammoniononanoate [RHEA:16861]
